Pyruvate oxidation in Clostridium saccharolyticum WM1

Genome GCF_000144625.1 (Clostridia); 6 of 10 orthologous groups present.

- AceF, Pyruvate/2-oxoglutarate dehydrogenase complex, dihydrolipoamide acyltransferase (E2) component (COG0508; EC 2.3.1.12): CLOSA_RS05970 (WP_013271871.1, 560 aa)
- PorA, Pyruvate:ferredoxin oxidoreductase or related 2-oxoacid:ferredoxin oxidoreductase, alpha subunit (COG0674; EC 1.2.7.1): CLOSA_RS08605 (WP_013272385.1, 1179 aa)
- PorB, Pyruvate:ferredoxin oxidoreductase or related 2-oxoacid:ferredoxin oxidoreductase, beta subunit (COG1013; EC 1.2.7.1): CLOSA_RS08605 (WP_013272385.1, 1179 aa)
- PorG, Pyruvate:ferredoxin oxidoreductase or related 2-oxoacid:ferredoxin oxidoreductase, gamma subunit (COG1014; EC 1.2.7.1): CLOSA_RS08605 (WP_013272385.1, 1179 aa)
- PorD, Pyruvate:ferredoxin oxidoreductase or related 2-oxoacid:ferredoxin oxidoreductase, delta subunit (COG1144; EC 1.2.7.1): CLOSA_RS08605 (WP_013272385.1, 1179 aa)
- PflD, Pyruvate-formate lyase (COG1882; EC 2.3.1.54): CLOSA_RS01650 (WP_013271051.1, 81 aa), CLOSA_RS01660 (WP_013271053.1, 686 aa), CLOSA_RS20165 (WP_013274582.1, 847 aa)
Not found in this genome: AcoB (COG0022), AcoA (COG1071), AceE (COG2609), PDC1 (COG3961)
